[NiFe] hydrogenase maturation in Heliophilum fasciatum

Class: Protein modification. Proteins placed by automatic annotation (unreviewed entries).

Member. Genes: EDD73_12531 (A0A4R2RE76)
  C-terminal L-cysteinyl-[HypE protein] + carbamoyl phosphate + ATP + H2O = C-terminal S-carboxamide-L-cysteinyl-[HypE protein] + AMP + phosphate + diphosphate + H(+) [RHEA:55636]
